Transport reactions in Homo sapiens (part 9 of 33)
Subsystem of ecHumanGEM (ecModels, model), a genome-scale metabolic model of Homo sapiens. It holds 8134 reactions and 608 genes.

- 4.6296e-05 prot_Q5K4L6 [cytosol] + pmet_HMR_8940 [extracellular] → Na+ [cytosol] + oleate [cytosol]. (No3), encoded by SLC27A3.
- 4.6296e-05 prot_Q6P1M0 [cytosol] + pmet_HMR_8940 [extracellular] → Na+ [cytosol] + oleate [cytosol]. (No4), encoded by SLC27A4.
- ATP [cytosol] + CoA [cytosol] + oleate [extracellular] + 4.6296e-05 prot_Q6P1M0 [cytosol] → AMP [cytosol] + oleoyl-CoA [cytosol] + PPi [cytosol]. Uptake of Octadecenoate (No1), encoded by SLC27A4.
- oleoyl-CoA [cytosol] → oleoyl-CoA [peroxisome]. Fatty Acid Intracellular Transport, no gene assigned.
- oleoyl-CoA [peroxisome] → oleoyl-CoA [cytosol]. Fatty Acid Intracellular Transport (reversible), no gene assigned.
- oleoyl-CoA [cytosol] → oleoyl-CoA [mitochondria]. Postulated Transport Reaction (EC 2.3.1.86), no gene assigned.
- oleoyl-CoA [mitochondria] → oleoyl-CoA [cytosol]. Postulated Transport Reaction (reversible) (EC 2.3.1.86), no gene assigned.
- L-carnitine [cytosol] + stearidonic acid [endoplasmic reticulum] → L-carnitine [endoplasmic reticulum] + stearidonic acid [cytosol]. Utilized Transport (reversible), no gene assigned.
- ATP [cytosol] + H2O [cytosol] + stearidonic acid [cytosol] → ADP [cytosol] + H+ [cytosol] + Pi [cytosol] + stearidonic acid [extracellular]. HMR_0355, encoded by ABCA1.
- stearidonic acid → pmet_HMR_0352 in the extracellular. (arm), encoded by SLC27A6 or FABP3 or SLC27A1 or CD36 or SLC27A3 or FABP2 or FABP1 or FABP7 or FABP5 or SLC27A4 or FABP6 or FABP4 or FABP12 or FABP9.
- 4.6296e-05 prot_Q9Y2P4 [cytosol] + pmet_HMR_0352 [extracellular] → stearidonic acid [cytosol]. (No1), encoded by SLC27A6.
- 4.6296e-05 prot_P05413 [cytosol] + pmet_HMR_0352 [extracellular] → stearidonic acid [cytosol]. (No2), encoded by FABP3.
- 4.6296e-05 prot_Q6PCB7 [cytosol] + pmet_HMR_0352 [extracellular] → stearidonic acid [cytosol]. (No3), encoded by SLC27A1.
- 4.6296e-05 prot_P16671 [cytosol] + pmet_HMR_0352 [extracellular] → stearidonic acid [cytosol]. (No4), encoded by CD36.
- 4.6296e-05 prot_Q5K4L6 [cytosol] + pmet_HMR_0352 [extracellular] → stearidonic acid [cytosol]. (No5), encoded by SLC27A3.
- 4.6296e-05 prot_P12104 [cytosol] + pmet_HMR_0352 [extracellular] → stearidonic acid [cytosol]. (No6), encoded by FABP2.
- 4.6296e-05 prot_P07148 [cytosol] + pmet_HMR_0352 [extracellular] → stearidonic acid [cytosol]. (No7), encoded by FABP1.
- 4.6296e-05 prot_O15540 [cytosol] + pmet_HMR_0352 [extracellular] → stearidonic acid [cytosol]. (No8), encoded by FABP7.
- 4.6296e-05 prot_Q01469 [cytosol] + pmet_HMR_0352 [extracellular] → stearidonic acid [cytosol]. (No9), encoded by FABP5.
- 4.6296e-05 prot_Q6P1M0 [cytosol] + pmet_HMR_0352 [extracellular] → stearidonic acid [cytosol]. (No10), encoded by SLC27A4.
- 4.6296e-05 prot_P51161 [cytosol] + pmet_HMR_0352 [extracellular] → stearidonic acid [cytosol]. (No11), encoded by FABP6.
- 4.6296e-05 prot_P15090 [cytosol] + pmet_HMR_0352 [extracellular] → stearidonic acid [cytosol]. (No12), encoded by FABP4.
- 4.6296e-05 prot_A6NFH5 [cytosol] + pmet_HMR_0352 [extracellular] → stearidonic acid [cytosol]. (No13), encoded by FABP12.
- 4.6296e-05 prot_Q0Z7S8 [cytosol] + pmet_HMR_0352 [extracellular] → stearidonic acid [cytosol]. (No14), encoded by FABP9.
- L-carnitine [cytosol] + linoleate [endoplasmic reticulum] → L-carnitine [endoplasmic reticulum] + linoleate [cytosol]. Utilized Transport (reversible), no gene assigned.
- ATP [cytosol] + H2O [cytosol] + linoleate [cytosol] → ADP [cytosol] + H+ [cytosol] + linoleate [extracellular] + Pi [cytosol]. HMR_0399, encoded by ABCA1.
- linoleate → pmet_HMR_0396 in the extracellular. (arm), encoded by SLC27A6 or FABP3 or SLC27A1 or CD36 or SLC27A3 or FABP2 or FABP1 or FABP7 or FABP5 or SLC27A4 or FABP6 or FABP4 or FABP12 or FABP9.
- 4.6296e-05 prot_Q9Y2P4 [cytosol] + pmet_HMR_0396 [extracellular] → linoleate [cytosol]. (No1), encoded by SLC27A6.
- 4.6296e-05 prot_P05413 [cytosol] + pmet_HMR_0396 [extracellular] → linoleate [cytosol]. (No2), encoded by FABP3.
- 4.6296e-05 prot_Q6PCB7 [cytosol] + pmet_HMR_0396 [extracellular] → linoleate [cytosol]. (No3), encoded by SLC27A1.
- 4.6296e-05 prot_P16671 [cytosol] + pmet_HMR_0396 [extracellular] → linoleate [cytosol]. (No4), encoded by CD36.
- 4.6296e-05 prot_Q5K4L6 [cytosol] + pmet_HMR_0396 [extracellular] → linoleate [cytosol]. (No5), encoded by SLC27A3.
- 4.6296e-05 prot_P12104 [cytosol] + pmet_HMR_0396 [extracellular] → linoleate [cytosol]. (No6), encoded by FABP2.
- 4.6296e-05 prot_P07148 [cytosol] + pmet_HMR_0396 [extracellular] → linoleate [cytosol]. (No7), encoded by FABP1.
- 4.6296e-05 prot_O15540 [cytosol] + pmet_HMR_0396 [extracellular] → linoleate [cytosol]. (No8), encoded by FABP7.
- 4.6296e-05 prot_Q01469 [cytosol] + pmet_HMR_0396 [extracellular] → linoleate [cytosol]. (No9), encoded by FABP5.
- 4.6296e-05 prot_Q6P1M0 [cytosol] + pmet_HMR_0396 [extracellular] → linoleate [cytosol]. (No10), encoded by SLC27A4.
- 4.6296e-05 prot_P51161 [cytosol] + pmet_HMR_0396 [extracellular] → linoleate [cytosol]. (No11), encoded by FABP6.
- 4.6296e-05 prot_P15090 [cytosol] + pmet_HMR_0396 [extracellular] → linoleate [cytosol]. (No12), encoded by FABP4.
- 4.6296e-05 prot_A6NFH5 [cytosol] + pmet_HMR_0396 [extracellular] → linoleate [cytosol]. (No13), encoded by FABP12.
- 4.6296e-05 prot_Q0Z7S8 [cytosol] + pmet_HMR_0396 [extracellular] → linoleate [cytosol]. (No14), encoded by FABP9.
- ATP [cytosol] + CoA [cytosol] + linoleate [extracellular] + 4.6296e-05 prot_Q6P1M0 [cytosol] → AMP [cytosol] + linoleoyl-CoA [cytosol] + PPi [cytosol]. Uptake of Linoleic Acid (No1), encoded by SLC27A4.
- linoleoyl-CoA [cytosol] → linoleoyl-CoA [endoplasmic reticulum]. Transport Reaction (EC 2.3.1.15), no gene assigned.
- linoleoyl-CoA [endoplasmic reticulum] → linoleoyl-CoA [cytosol]. Transport Reaction (reversible) (EC 2.3.1.15), no gene assigned.
- ATP + H2O + linoleoyl-CoA → pmet_HMR_3013 in the cytosol. (arm), encoded by IDH3G or PDZD4 or ABCD1 or SLC6A8 or PNCK or DUSP9 or SSR4 or SRPK3 or BCAP31 or PLXNB3 or L1CAM.
- 2.8058e-05 prot_P51553 [cytosol] + pmet_HMR_3013 [cytosol] → ADP [cytosol] + H+ [cytosol] + linoleoyl-CoA [peroxisome] + Pi [cytosol]. (No1), encoded by IDH3G.
- 2.8058e-05 prot_Q76G19 [cytosol] + pmet_HMR_3013 [cytosol] → ADP [cytosol] + H+ [cytosol] + linoleoyl-CoA [peroxisome] + Pi [cytosol]. (No2), encoded by PDZD4.
- 2.8058e-05 prot_P33897 [cytosol] + pmet_HMR_3013 [cytosol] → ADP [cytosol] + H+ [cytosol] + linoleoyl-CoA [peroxisome] + Pi [cytosol]. (No3), encoded by ABCD1.
- 2.8058e-05 prot_P48029 [cytosol] + pmet_HMR_3013 [cytosol] → ADP [cytosol] + H+ [cytosol] + linoleoyl-CoA [peroxisome] + Pi [cytosol]. (No4), encoded by SLC6A8.
- 2.8058e-05 prot_Q6P2M8 [cytosol] + pmet_HMR_3013 [cytosol] → ADP [cytosol] + H+ [cytosol] + linoleoyl-CoA [peroxisome] + Pi [cytosol]. (No5), encoded by PNCK.
- 1.0767e-06 prot_Q99956 [cytosol] + pmet_HMR_3013 [cytosol] → ADP [cytosol] + H+ [cytosol] + linoleoyl-CoA [peroxisome] + Pi [cytosol]. (No6), encoded by DUSP9.
- 2.8058e-05 prot_P51571 [cytosol] + pmet_HMR_3013 [cytosol] → ADP [cytosol] + H+ [cytosol] + linoleoyl-CoA [peroxisome] + Pi [cytosol]. (No7), encoded by SSR4.
- 2.8058e-05 prot_Q9UPE1 [cytosol] + pmet_HMR_3013 [cytosol] → ADP [cytosol] + H+ [cytosol] + linoleoyl-CoA [peroxisome] + Pi [cytosol]. (No8), encoded by SRPK3.
- 2.8058e-05 prot_P51572 [cytosol] + pmet_HMR_3013 [cytosol] → ADP [cytosol] + H+ [cytosol] + linoleoyl-CoA [peroxisome] + Pi [cytosol]. (No9), encoded by BCAP31.
- 2.8058e-05 prot_Q9ULL4 [cytosol] + pmet_HMR_3013 [cytosol] → ADP [cytosol] + H+ [cytosol] + linoleoyl-CoA [peroxisome] + Pi [cytosol]. (No10), encoded by PLXNB3.
- 2.8058e-05 prot_P32004 [cytosol] + pmet_HMR_3013 [cytosol] → ADP [cytosol] + H+ [cytosol] + linoleoyl-CoA [peroxisome] + Pi [cytosol]. (No11), encoded by L1CAM.
- L-carnitine [cytosol] + palmitolate [endoplasmic reticulum] → L-carnitine [endoplasmic reticulum] + palmitolate [cytosol]. Utilized Transport (reversible), no gene assigned.
- ATP [cytosol] + H2O [cytosol] + palmitolate [cytosol] → ADP [cytosol] + H+ [cytosol] + palmitolate [extracellular] + Pi [cytosol]. HMR_0231, encoded by ABCA1.
- L-carnitine [cytosol] + palmitolate [extracellular] → L-carnitine [extracellular] + palmitolate [cytosol]. Transport of Hexadecenoate (N-C16:1) via Carnitine Antiport (reversible) (EC 2.7.8.27), no gene assigned.
- L-carnitine [extracellular] + palmitolate [cytosol] → L-carnitine [cytosol] + palmitolate [extracellular]. Transport of Hexadecenoate (N-C16:1) via Carnitine Antiport (EC 2.7.8.27), no gene assigned.
- L-carnitine [cytosol] + palmitolate [mitochondria] → L-carnitine [mitochondria] + palmitolate [cytosol]. Transport of Hexadecenoate (N-C16:1) via Carnitine Antiport, Mitochondrial (reversible) (EC 2.7.1.91), no gene assigned.
- butyryl-CoA [cytosol] + L-carnitine [mitochondria] → pmet_HMR_0158_REV [cytosol]. (reversible) (arm), encoded by ELOVL5 or AGPAT4 or PNPLA3 or TAFAZZIN or LPCAT3 or LPGAT1 or MBOAT7 or ESCO1 or MBOAT2 or EGFR or OXSM or AGPAT3 or SLC33A1 or ELOVL6 or ESCO2 or LPCAT4 or HYAL3 or ELOVL2.
- 1.8519e-05 prot_Q9NYP7 [cytosol] + pmet_HMR_0158_REV [cytosol] → butyryl-CoA [mitochondria] + L-carnitine [cytosol]. (reversible) (No1), encoded by ELOVL5.
- butyryl-CoA [mitochondria] + L-carnitine [cytosol] → pmet_HMR_0158 [mitochondria]. (arm), encoded by ELOVL5 or AGPAT4 or PNPLA3 or TAFAZZIN or LPCAT3 or LPGAT1 or MBOAT7 or ESCO1 or MBOAT2 or EGFR or OXSM or AGPAT3 or SLC33A1 or ELOVL6 or ESCO2 or LPCAT4 or HYAL3 or ELOVL2.
- 1.8519e-05 prot_Q9NYP7 [cytosol] + pmet_HMR_0158 [mitochondria] → butyryl-CoA [cytosol] + L-carnitine [mitochondria]. (No1), encoded by ELOVL5.
- butyryl-CoA [cytosol] → butyryl-CoA [mitochondria]. HMR_0157, no gene assigned.
- 1.8519e-05 prot_Q9NRZ5 [cytosol] + pmet_HMR_0158 [mitochondria] → butyryl-CoA [cytosol] + L-carnitine [mitochondria]. (No2), encoded by AGPAT4.
- 6.4107e-08 prot_Q9NST1 [cytosol] + pmet_HMR_0158 [mitochondria] → butyryl-CoA [cytosol] + L-carnitine [mitochondria]. (No3), encoded by PNPLA3.
- pmet_HMR_0158 [mitochondria] + 5.0413e-07 prot_Q16635 [cytosol] → butyryl-CoA [cytosol] + L-carnitine [mitochondria]. (No4), encoded by TAFAZZIN.
- 1.8519e-05 prot_Q6P1A2 [cytosol] + pmet_HMR_0158 [mitochondria] → butyryl-CoA [cytosol] + L-carnitine [mitochondria]. (No5), encoded by LPCAT3.
- 1.8519e-05 prot_Q92604 [cytosol] + pmet_HMR_0158 [mitochondria] → butyryl-CoA [cytosol] + L-carnitine [mitochondria]. (No6), encoded by LPGAT1.
- 1.8519e-05 prot_Q96N66 [cytosol] + pmet_HMR_0158 [mitochondria] → butyryl-CoA [cytosol] + L-carnitine [mitochondria]. (No7), encoded by MBOAT7.
- 1.8519e-05 prot_Q5FWF5 [cytosol] + pmet_HMR_0158 [mitochondria] → butyryl-CoA [cytosol] + L-carnitine [mitochondria]. (No8), encoded by ESCO1.
- 1.8519e-05 prot_Q6ZWT7 [cytosol] + pmet_HMR_0158 [mitochondria] → butyryl-CoA [cytosol] + L-carnitine [mitochondria]. (No9), encoded by MBOAT2.
- 7.0146e-07 prot_P00533 [cytosol] + pmet_HMR_0158 [mitochondria] → butyryl-CoA [cytosol] + L-carnitine [mitochondria]. (No10), encoded by EGFR.
- 5.0413e-07 prot_Q9NWU1 [cytosol] + pmet_HMR_0158 [mitochondria] → butyryl-CoA [cytosol] + L-carnitine [mitochondria]. (No11), encoded by OXSM.
- 1.8519e-05 prot_Q9NRZ7 [cytosol] + pmet_HMR_0158 [mitochondria] → butyryl-CoA [cytosol] + L-carnitine [mitochondria]. (No12), encoded by AGPAT3.
- pmet_HMR_0158 [mitochondria] + 5.0413e-07 prot_O00400 [cytosol] → butyryl-CoA [cytosol] + L-carnitine [mitochondria]. (No13), encoded by SLC33A1.
- 1.8519e-05 prot_Q9H5J4 [cytosol] + pmet_HMR_0158 [mitochondria] → butyryl-CoA [cytosol] + L-carnitine [mitochondria]. (No14), encoded by ELOVL6.
- 1.8519e-05 prot_Q56NI9 [cytosol] + pmet_HMR_0158 [mitochondria] → butyryl-CoA [cytosol] + L-carnitine [mitochondria]. (No15), encoded by ESCO2.
- 1.8519e-05 prot_Q643R3 [cytosol] + pmet_HMR_0158 [mitochondria] → butyryl-CoA [cytosol] + L-carnitine [mitochondria]. (No16), encoded by LPCAT4.
- 6.2704e-07 prot_O43820 [cytosol] + pmet_HMR_0158 [mitochondria] → butyryl-CoA [cytosol] + L-carnitine [mitochondria]. (No17), encoded by HYAL3.
- 1.8519e-05 prot_Q9NXB9 [cytosol] + pmet_HMR_0158 [mitochondria] → butyryl-CoA [cytosol] + L-carnitine [mitochondria]. (No18), encoded by ELOVL2.
- 1.8519e-05 prot_Q9NRZ5 [cytosol] + pmet_HMR_0158_REV [cytosol] → butyryl-CoA [mitochondria] + L-carnitine [cytosol]. (reversible) (No2), encoded by AGPAT4.
- 6.4107e-08 prot_Q9NST1 [cytosol] + pmet_HMR_0158_REV [cytosol] → butyryl-CoA [mitochondria] + L-carnitine [cytosol]. (reversible) (No3), encoded by PNPLA3.
- 5.0413e-07 prot_Q16635 [cytosol] + pmet_HMR_0158_REV [cytosol] → butyryl-CoA [mitochondria] + L-carnitine [cytosol]. (reversible) (No4), encoded by TAFAZZIN.
- 1.8519e-05 prot_Q6P1A2 [cytosol] + pmet_HMR_0158_REV [cytosol] → butyryl-CoA [mitochondria] + L-carnitine [cytosol]. (reversible) (No5), encoded by LPCAT3.
- 1.8519e-05 prot_Q92604 [cytosol] + pmet_HMR_0158_REV [cytosol] → butyryl-CoA [mitochondria] + L-carnitine [cytosol]. (reversible) (No6), encoded by LPGAT1.
- 1.8519e-05 prot_Q96N66 [cytosol] + pmet_HMR_0158_REV [cytosol] → butyryl-CoA [mitochondria] + L-carnitine [cytosol]. (reversible) (No7), encoded by MBOAT7.
- 1.8519e-05 prot_Q5FWF5 [cytosol] + pmet_HMR_0158_REV [cytosol] → butyryl-CoA [mitochondria] + L-carnitine [cytosol]. (reversible) (No8), encoded by ESCO1.
- 1.8519e-05 prot_Q6ZWT7 [cytosol] + pmet_HMR_0158_REV [cytosol] → butyryl-CoA [mitochondria] + L-carnitine [cytosol]. (reversible) (No9), encoded by MBOAT2.
- 7.0146e-07 prot_P00533 [cytosol] + pmet_HMR_0158_REV [cytosol] → butyryl-CoA [mitochondria] + L-carnitine [cytosol]. (reversible) (No10), encoded by EGFR.
- 5.0413e-07 prot_Q9NWU1 [cytosol] + pmet_HMR_0158_REV [cytosol] → butyryl-CoA [mitochondria] + L-carnitine [cytosol]. (reversible) (No11), encoded by OXSM.
- 1.8519e-05 prot_Q9NRZ7 [cytosol] + pmet_HMR_0158_REV [cytosol] → butyryl-CoA [mitochondria] + L-carnitine [cytosol]. (reversible) (No12), encoded by AGPAT3.
- 5.0413e-07 prot_O00400 [cytosol] + pmet_HMR_0158_REV [cytosol] → butyryl-CoA [mitochondria] + L-carnitine [cytosol]. (reversible) (No13), encoded by SLC33A1.
- 1.8519e-05 prot_Q9H5J4 [cytosol] + pmet_HMR_0158_REV [cytosol] → butyryl-CoA [mitochondria] + L-carnitine [cytosol]. (reversible) (No14), encoded by ELOVL6.
- 1.8519e-05 prot_Q56NI9 [cytosol] + pmet_HMR_0158_REV [cytosol] → butyryl-CoA [mitochondria] + L-carnitine [cytosol]. (reversible) (No15), encoded by ESCO2.
- 1.8519e-05 prot_Q643R3 [cytosol] + pmet_HMR_0158_REV [cytosol] → butyryl-CoA [mitochondria] + L-carnitine [cytosol]. (reversible) (No16), encoded by LPCAT4.
- 6.2704e-07 prot_O43820 [cytosol] + pmet_HMR_0158_REV [cytosol] → butyryl-CoA [mitochondria] + L-carnitine [cytosol]. (reversible) (No17), encoded by HYAL3.
- 1.8519e-05 prot_Q9NXB9 [cytosol] + pmet_HMR_0158_REV [cytosol] → butyryl-CoA [mitochondria] + L-carnitine [cytosol]. (reversible) (No18), encoded by ELOVL2.
- palmitolate → pmet_HMR_0225 in the extracellular. (arm), encoded by SLC27A6 or FABP3 or SLC27A1 or CD36 or SLC27A3 or FABP2 or FABP1 or FABP7 or FABP5 or SLC27A4 or FABP6 or FABP4 or FABP12 or FABP9.
- 4.6296e-05 prot_Q9Y2P4 [cytosol] + pmet_HMR_0225 [extracellular] → palmitolate [cytosol]. (No1), encoded by SLC27A6.
- 4.6296e-05 prot_P05413 [cytosol] + pmet_HMR_0225 [extracellular] → palmitolate [cytosol]. (No2), encoded by FABP3.
- 4.6296e-05 prot_Q6PCB7 [cytosol] + pmet_HMR_0225 [extracellular] → palmitolate [cytosol]. (No3), encoded by SLC27A1.
- 4.6296e-05 prot_P16671 [cytosol] + pmet_HMR_0225 [extracellular] → palmitolate [cytosol]. (No4), encoded by CD36.
- 4.6296e-05 prot_Q5K4L6 [cytosol] + pmet_HMR_0225 [extracellular] → palmitolate [cytosol]. (No5), encoded by SLC27A3.
- 4.6296e-05 prot_P12104 [cytosol] + pmet_HMR_0225 [extracellular] → palmitolate [cytosol]. (No6), encoded by FABP2.
- 4.6296e-05 prot_P07148 [cytosol] + pmet_HMR_0225 [extracellular] → palmitolate [cytosol]. (No7), encoded by FABP1.
- 4.6296e-05 prot_O15540 [cytosol] + pmet_HMR_0225 [extracellular] → palmitolate [cytosol]. (No8), encoded by FABP7.
- 4.6296e-05 prot_Q01469 [cytosol] + pmet_HMR_0225 [extracellular] → palmitolate [cytosol]. (No9), encoded by FABP5.
- 4.6296e-05 prot_Q6P1M0 [cytosol] + pmet_HMR_0225 [extracellular] → palmitolate [cytosol]. (No10), encoded by SLC27A4.
- 4.6296e-05 prot_P51161 [cytosol] + pmet_HMR_0225 [extracellular] → palmitolate [cytosol]. (No11), encoded by FABP6.
- 4.6296e-05 prot_P15090 [cytosol] + pmet_HMR_0225 [extracellular] → palmitolate [cytosol]. (No12), encoded by FABP4.
- 4.6296e-05 prot_A6NFH5 [cytosol] + pmet_HMR_0225 [extracellular] → palmitolate [cytosol]. (No13), encoded by FABP12.
- 4.6296e-05 prot_Q0Z7S8 [cytosol] + pmet_HMR_0225 [extracellular] → palmitolate [cytosol]. (No14), encoded by FABP9.
- L-carnitine [extracellular] → L-carnitine [cytosol]. (reversible), encoded by SLC22A4 or SLC22A5.
- ATP [cytosol] + H2O [cytosol] + palmitate [cytosol] → ADP [cytosol] + H+ [cytosol] + palmitate [extracellular] + Pi [cytosol]. HMR_0224, encoded by ABCA1.
- palmitate → pmet_HMR_0216 in the extracellular. (arm), encoded by SLC27A6 or FABP3 or SLC27A1 or CD36 or SLC27A3 or FABP2 or FABP1 or FABP7 or FABP5 or SLC27A4 or FABP6 or FABP4 or FABP12 or FABP9.
- 4.6296e-05 prot_Q9Y2P4 [cytosol] + pmet_HMR_0216 [extracellular] → palmitate [cytosol]. (No1), encoded by SLC27A6.
- ATP [cytosol] + H2O [cytosol] + palmitate [cytosol] → ADP [cytosol] + H+ [cytosol] + palmitate [peroxisome] + Pi [cytosol]. ATP-Binding Cassette (ABC) Tcdb:3.A.1.203.3, encoded by ABCD1.
- palmitate [peroxisome] → palmitate [cytosol]. HMR_9678, no gene assigned.
- 4.6296e-05 prot_P05413 [cytosol] + pmet_HMR_0216 [extracellular] → palmitate [cytosol]. (No2), encoded by FABP3.
- 4.6296e-05 prot_Q6PCB7 [cytosol] + pmet_HMR_0216 [extracellular] → palmitate [cytosol]. (No3), encoded by SLC27A1.
- 4.6296e-05 prot_P16671 [cytosol] + pmet_HMR_0216 [extracellular] → palmitate [cytosol]. (No4), encoded by CD36.
- 4.6296e-05 prot_Q5K4L6 [cytosol] + pmet_HMR_0216 [extracellular] → palmitate [cytosol]. (No5), encoded by SLC27A3.
- 4.6296e-05 prot_P12104 [cytosol] + pmet_HMR_0216 [extracellular] → palmitate [cytosol]. (No6), encoded by FABP2.
- 4.6296e-05 prot_P07148 [cytosol] + pmet_HMR_0216 [extracellular] → palmitate [cytosol]. (No7), encoded by FABP1.
- 4.6296e-05 prot_O15540 [cytosol] + pmet_HMR_0216 [extracellular] → palmitate [cytosol]. (No8), encoded by FABP7.
- 4.6296e-05 prot_Q01469 [cytosol] + pmet_HMR_0216 [extracellular] → palmitate [cytosol]. (No9), encoded by FABP5.
- 4.6296e-05 prot_Q6P1M0 [cytosol] + pmet_HMR_0216 [extracellular] → palmitate [cytosol]. (No10), encoded by SLC27A4.
- 4.6296e-05 prot_P51161 [cytosol] + pmet_HMR_0216 [extracellular] → palmitate [cytosol]. (No11), encoded by FABP6.
- 4.6296e-05 prot_P15090 [cytosol] + pmet_HMR_0216 [extracellular] → palmitate [cytosol]. (No12), encoded by FABP4.
- 4.6296e-05 prot_A6NFH5 [cytosol] + pmet_HMR_0216 [extracellular] → palmitate [cytosol]. (No13), encoded by FABP12.
- 4.6296e-05 prot_Q0Z7S8 [cytosol] + pmet_HMR_0216 [extracellular] → palmitate [cytosol]. (No14), encoded by FABP9.
- Na+ + palmitate → pmet_HMR_8939 in the extracellular. (arm), encoded by SLC27A6 or SLC27A1 or SLC27A3 or SLC27A4.
- 4.6296e-05 prot_Q9Y2P4 [cytosol] + pmet_HMR_8939 [extracellular] → Na+ [cytosol] + palmitate [cytosol]. (No1), encoded by SLC27A6.
- 4.6296e-05 prot_Q6PCB7 [cytosol] + pmet_HMR_8939 [extracellular] → Na+ [cytosol] + palmitate [cytosol]. (No2), encoded by SLC27A1.
- 4.6296e-05 prot_Q5K4L6 [cytosol] + pmet_HMR_8939 [extracellular] → Na+ [cytosol] + palmitate [cytosol]. (No3), encoded by SLC27A3.
- 4.6296e-05 prot_Q6P1M0 [cytosol] + pmet_HMR_8939 [extracellular] → Na+ [cytosol] + palmitate [cytosol]. (No4), encoded by SLC27A4.
- ATP [cytosol] + CoA [cytosol] + palmitate [extracellular] + 4.6296e-05 prot_Q6P1M0 [cytosol] → AMP [cytosol] + palmitoyl-CoA [cytosol] + PPi [cytosol]. Transport of Hexadecanoate (No1), encoded by SLC27A4.
- palmitoyl-CoA [cytosol] → palmitoyl-CoA [peroxisome]. Fatty Acid Intracellular Transport, no gene assigned.
- palmitoyl-CoA [peroxisome] → palmitoyl-CoA [cytosol]. Fatty Acid Intracellular Transport (reversible), no gene assigned.
- 2 palmitoyl-CoA [cytosol] → 2 palmitoyl-CoA [endoplasmic reticulum]. Transport of Palmitoyl Coenzyme A, encoded by FABP1.
- 2 palmitoyl-CoA [endoplasmic reticulum] → 2 palmitoyl-CoA [cytosol]. Transport of Palmitoyl Coenzyme A (reversible), encoded by FABP1.
- ATP + H2O + palmitoyl-CoA → pmet_HMR_3011 in the cytosol. (arm), encoded by IDH3G or PDZD4 or ABCD1 or SLC6A8 or PNCK or DUSP9 or SSR4 or SRPK3 or BCAP31 or PLXNB3 or L1CAM.
- 2.8058e-05 prot_P51553 [cytosol] + pmet_HMR_3011 [cytosol] → ADP [cytosol] + H+ [cytosol] + palmitoyl-CoA [peroxisome] + Pi [cytosol]. (No1), encoded by IDH3G.
- 2.8058e-05 prot_Q76G19 [cytosol] + pmet_HMR_3011 [cytosol] → ADP [cytosol] + H+ [cytosol] + palmitoyl-CoA [peroxisome] + Pi [cytosol]. (No2), encoded by PDZD4.
- 2.8058e-05 prot_P33897 [cytosol] + pmet_HMR_3011 [cytosol] → ADP [cytosol] + H+ [cytosol] + palmitoyl-CoA [peroxisome] + Pi [cytosol]. (No3), encoded by ABCD1.
- 2.8058e-05 prot_P48029 [cytosol] + pmet_HMR_3011 [cytosol] → ADP [cytosol] + H+ [cytosol] + palmitoyl-CoA [peroxisome] + Pi [cytosol]. (No4), encoded by SLC6A8.
- 2.8058e-05 prot_Q6P2M8 [cytosol] + pmet_HMR_3011 [cytosol] → ADP [cytosol] + H+ [cytosol] + palmitoyl-CoA [peroxisome] + Pi [cytosol]. (No5), encoded by PNCK.
- 1.0767e-06 prot_Q99956 [cytosol] + pmet_HMR_3011 [cytosol] → ADP [cytosol] + H+ [cytosol] + palmitoyl-CoA [peroxisome] + Pi [cytosol]. (No6), encoded by DUSP9.
- 2.8058e-05 prot_P51571 [cytosol] + pmet_HMR_3011 [cytosol] → ADP [cytosol] + H+ [cytosol] + palmitoyl-CoA [peroxisome] + Pi [cytosol]. (No7), encoded by SSR4.
- 2.8058e-05 prot_Q9UPE1 [cytosol] + pmet_HMR_3011 [cytosol] → ADP [cytosol] + H+ [cytosol] + palmitoyl-CoA [peroxisome] + Pi [cytosol]. (No8), encoded by SRPK3.
- 2.8058e-05 prot_P51572 [cytosol] + pmet_HMR_3011 [cytosol] → ADP [cytosol] + H+ [cytosol] + palmitoyl-CoA [peroxisome] + Pi [cytosol]. (No9), encoded by BCAP31.
- 2.8058e-05 prot_Q9ULL4 [cytosol] + pmet_HMR_3011 [cytosol] → ADP [cytosol] + H+ [cytosol] + palmitoyl-CoA [peroxisome] + Pi [cytosol]. (No10), encoded by PLXNB3.
- 2.8058e-05 prot_P32004 [cytosol] + pmet_HMR_3011 [cytosol] → ADP [cytosol] + H+ [cytosol] + palmitoyl-CoA [peroxisome] + Pi [cytosol]. (No11), encoded by L1CAM.
- ATP [cytosol] + H2O [cytosol] + linolenate [cytosol] → ADP [cytosol] + H+ [cytosol] + linolenate [extracellular] + Pi [cytosol]. HMR_0351, encoded by ABCA1.
- linolenate → pmet_HMR_0348 in the extracellular. (arm), encoded by SLC27A6 or FABP3 or SLC27A1 or CD36 or SLC27A3 or FABP2 or FABP1 or FABP7 or FABP5 or SLC27A4 or FABP6 or FABP4 or FABP12 or FABP9.
- 4.6296e-05 prot_Q9Y2P4 [cytosol] + pmet_HMR_0348 [extracellular] → linolenate [cytosol]. (No1), encoded by SLC27A6.
- 4.6296e-05 prot_P05413 [cytosol] + pmet_HMR_0348 [extracellular] → linolenate [cytosol]. (No2), encoded by FABP3.
- 4.6296e-05 prot_Q6PCB7 [cytosol] + pmet_HMR_0348 [extracellular] → linolenate [cytosol]. (No3), encoded by SLC27A1.
- 4.6296e-05 prot_P16671 [cytosol] + pmet_HMR_0348 [extracellular] → linolenate [cytosol]. (No4), encoded by CD36.
- 4.6296e-05 prot_Q5K4L6 [cytosol] + pmet_HMR_0348 [extracellular] → linolenate [cytosol]. (No5), encoded by SLC27A3.
- 4.6296e-05 prot_P12104 [cytosol] + pmet_HMR_0348 [extracellular] → linolenate [cytosol]. (No6), encoded by FABP2.
- 4.6296e-05 prot_P07148 [cytosol] + pmet_HMR_0348 [extracellular] → linolenate [cytosol]. (No7), encoded by FABP1.
- 4.6296e-05 prot_O15540 [cytosol] + pmet_HMR_0348 [extracellular] → linolenate [cytosol]. (No8), encoded by FABP7.
- 4.6296e-05 prot_Q01469 [cytosol] + pmet_HMR_0348 [extracellular] → linolenate [cytosol]. (No9), encoded by FABP5.
- 4.6296e-05 prot_Q6P1M0 [cytosol] + pmet_HMR_0348 [extracellular] → linolenate [cytosol]. (No10), encoded by SLC27A4.
- 4.6296e-05 prot_P51161 [cytosol] + pmet_HMR_0348 [extracellular] → linolenate [cytosol]. (No11), encoded by FABP6.
- 4.6296e-05 prot_P15090 [cytosol] + pmet_HMR_0348 [extracellular] → linolenate [cytosol]. (No12), encoded by FABP4.
- 4.6296e-05 prot_A6NFH5 [cytosol] + pmet_HMR_0348 [extracellular] → linolenate [cytosol]. (No13), encoded by FABP12.
- 4.6296e-05 prot_Q0Z7S8 [cytosol] + pmet_HMR_0348 [extracellular] → linolenate [cytosol]. (No14), encoded by FABP9.
- L-palmitoylcarnitine [cytosol] + Na+ [cytosol] → Na+ [extracellular] + L-palmitoylcarnitine [extracellular]. Transport of L-Palmitoylcarnitine, encoded by SLC22A5.
- L-palmitoylcarnitine [extracellular] → L-palmitoylcarnitine [cytosol]. Transport of L-Palmitoylcarnitine, no gene assigned.
- L-palmitoylcarnitine [cytosol] → L-palmitoylcarnitine [extracellular]. Transport of L-Palmitoylcarnitine (reversible), no gene assigned.
- palmitate [endoplasmic reticulum] → palmitate [cytosol]. Palmitate Er Export, no gene assigned.
- bilirubin-monoglucuronoside [endoplasmic reticulum] → bilirubin-monoglucuronoside [cytosol]. Glucuronidated Compound Transport (reversible), no gene assigned.
- bilirubin-bisglucuronoside [endoplasmic reticulum] → bilirubin-bisglucuronoside [cytosol]. Glucuronidated Compound Transport (reversible), no gene assigned.
- bilirubin [extracellular] + Na+ [extracellular] + 0.00055006 prot_P00450 [cytosol] → bilirubin [cytosol] + Na+ [cytosol]. (No1), encoded by CP.
- 2 chloride [extracellular] + Na+ [extracellular] + NH4+ [extracellular] → 2 chloride [cytosol] + Na+ [cytosol] + NH4+ [cytosol]. HMR_6526, encoded by SLC12A2 or SLC12A1.
- chloride [extracellular] + NH4+ [extracellular] → chloride [cytosol] + NH4+ [cytosol]. HMR_6527, encoded by SLC12A7 or SLC12A4 or SLC12A6.
- chloride [extracellular] + 2 iodide [cytosol] → chloride [cytosol] + 2 iodide [extracellular]. HMR_8671, encoded by SLC26A4.
- iodide [extracellular] + Na+ [extracellular] → iodide [cytosol] + Na+ [cytosol]. HMR 6989, encoded by SLC5A5.
- iodide [cytosol] → iodide [extracellular]. HMR_7739, encoded by SLC5A8.
- iodide [extracellular] + 2 Na+ [extracellular] → iodide [cytosol] + 2 Na+ [cytosol]. HMR_8924, encoded by SLC5A5.
- iodide [cytosol] → iodide [endoplasmic reticulum]. HMR_6990, no gene assigned.
- iodide [endoplasmic reticulum] → iodide [cytosol]. (reversible), no gene assigned.
- alanine [extracellular] + chloride [extracellular] + 2 Na+ [extracellular] → alanine [cytosol] + chloride [cytosol] + 2 Na+ [cytosol]. HMR_9591, encoded by SLC6A9 or SLC6A14.
- alanine [cytosol] + glycine [extracellular] → alanine [extracellular] + glycine [cytosol]. HMR_5458, encoded by SLC7A5 or SLC7A10 or SLC3A2.
- alanine [extracellular] → alanine [cytosol]. HMR_5077, encoded by (SLC7A8 and SLC3A2) or SLC7A2 or SLC7A5 or SLC36A1 or SLC7A10 or SLC7A1 or SLC43A1 or SLC7A7 or SLC7A3 or SLC43A2.
- alanine [cytosol] + glutamine [extracellular] → alanine [extracellular] + glutamine [cytosol]. HMR_5473, encoded by SLC7A5 or SLC7A10 or SLC3A2.
- alanine [extracellular] + Na+ [extracellular] → alanine [cytosol] + Na+ [cytosol]. HMR_5305, encoded by SLC7A2 or SLC6A15 or SLC1A5 or SLC38A1 or SLC1A4 or SLC38A2 or SLC38A4 or SLC7A1 or SLC7A3 or SLC6A19 or SLC6A14.
- alanine [cytosol] + serine [extracellular] → alanine [extracellular] + serine [cytosol]. HMR_5474, encoded by SLC7A5.
- alanine [extracellular] + H+ [cytosol] + 2 Na+ [extracellular] → alanine [cytosol] + H+ [extracellular] + 2 Na+ [cytosol]. HMR_5307, encoded by SLC38A5 or SLC38A3.
- alanine [cytosol] + methionine [extracellular] → alanine [extracellular] + methionine [cytosol]. HMR_5475, encoded by SLC7A5.
- alanine [extracellular] + glycine [cytosol] + Na+ [extracellular] → alanine [cytosol] + glycine [extracellular] + Na+ [cytosol]. HMR_5602, encoded by SLC7A6 or SLC7A5.
- alanine [cytosol] + tryptophan [extracellular] → alanine [extracellular] + tryptophan [cytosol]. HMR_5476, encoded by SLC7A5.
- alanine [extracellular] + glutamine [cytosol] + Na+ [extracellular] → alanine [cytosol] + glutamine [extracellular] + Na+ [cytosol]. HMR_5603, encoded by SLC7A6 or SLC1A5.
- alanine [cytosol] + phenylalanine [extracellular] → alanine [extracellular] + phenylalanine [cytosol]. HMR_5477, encoded by SLC7A5.
- alanine [extracellular] + Na+ [extracellular] + serine [cytosol] → alanine [cytosol] + Na+ [cytosol] + serine [extracellular]. HMR_5604, encoded by SLC7A6 or SLC1A5 or SLC1A4.
- alanine [cytosol] + tyrosine [extracellular] → alanine [extracellular] + tyrosine [cytosol]. HMR_5478, encoded by SLC7A5.
- alanine [extracellular] + methionine [cytosol] + Na+ [extracellular] → alanine [cytosol] + methionine [extracellular] + Na+ [cytosol]. HMR_5605, encoded by SLC7A6 or SLC7A5.
- alanine [cytosol] + cysteine [extracellular] → alanine [extracellular] + cysteine [cytosol]. HMR_5479, encoded by SLC7A5.
- alanine [extracellular] + Na+ [extracellular] + tryptophan [cytosol] → alanine [cytosol] + Na+ [cytosol] + tryptophan [extracellular]. HMR_5606, encoded by SLC7A6 or SLC7A5.
- alanine [cytosol] + leucine [extracellular] → alanine [extracellular] + leucine [cytosol]. HMR_5480, encoded by SLC7A5.
- alanine [extracellular] + Na+ [extracellular] + phenylalanine [cytosol] → alanine [cytosol] + Na+ [cytosol] + phenylalanine [extracellular]. HMR_5607, encoded by SLC7A6 or SLC7A5.
- alanine [cytosol] + proline [extracellular] → alanine [extracellular] + proline [cytosol]. HMR_5481, encoded by SLC7A5.
- alanine [extracellular] + Na+ [extracellular] + tyrosine [cytosol] → alanine [cytosol] + Na+ [cytosol] + tyrosine [extracellular]. HMR_5608, encoded by SLC7A6 or SLC7A5.
- alanine [cytosol] + asparagine [extracellular] → alanine [extracellular] + asparagine [cytosol]. HMR_5482, encoded by SLC7A5.
- alanine [extracellular] + cysteine [cytosol] + Na+ [extracellular] → alanine [cytosol] + cysteine [extracellular] + Na+ [cytosol]. HMR_5609, encoded by SLC7A6 or SLC1A5 or SLC1A4.
- alanine [cytosol] + valine [extracellular] → alanine [extracellular] + valine [cytosol]. HMR_5483, encoded by SLC7A5.
- alanine [extracellular] + leucine [cytosol] + Na+ [extracellular] → alanine [cytosol] + leucine [extracellular] + Na+ [cytosol]. HMR_5610, encoded by SLC7A6 or SLC7A5.
- alanine [cytosol] + threonine [extracellular] → alanine [extracellular] + threonine [cytosol]. HMR_5484, encoded by SLC7A5.
- alanine [extracellular] + Na+ [extracellular] + proline [cytosol] → alanine [cytosol] + Na+ [cytosol] + proline [extracellular]. HMR_5611, encoded by SLC7A6 or SLC7A5.
- alanine [cytosol] + homoserine [extracellular] → alanine [extracellular] + homoserine [cytosol]. HMR_5485, encoded by SLC7A5.
- alanine [extracellular] + asparagine [cytosol] + Na+ [extracellular] → alanine [cytosol] + asparagine [extracellular] + Na+ [cytosol]. HMR_5612, encoded by SLC7A6 or SLC1A5.
- alanine [cytosol] + isoleucine [extracellular] → alanine [extracellular] + isoleucine [cytosol]. HMR_5486, encoded by SLC7A5.
- alanine [extracellular] + Na+ [extracellular] + valine [cytosol] → alanine [cytosol] + Na+ [cytosol] + valine [extracellular]. HMR_5613, encoded by SLC7A6 or SLC7A5.
- alanine [cytosol] + glycine [extracellular] + Na+ [extracellular] → alanine [extracellular] + glycine [cytosol] + Na+ [cytosol]. HMR_5587, encoded by SLC7A6 or SLC7A5.
- alanine [extracellular] + Na+ [extracellular] + threonine [cytosol] → alanine [cytosol] + Na+ [cytosol] + threonine [extracellular]. HMR_5614, encoded by SLC7A6 or SLC1A5 or SLC1A4.
- alanine [cytosol] + glutamine [extracellular] + Na+ [extracellular] → alanine [extracellular] + glutamine [cytosol] + Na+ [cytosol]. HMR_5618, encoded by SLC7A6 or SLC1A5.
- alanine [extracellular] + homoserine [cytosol] + Na+ [extracellular] → alanine [cytosol] + homoserine [extracellular] + Na+ [cytosol]. HMR_5615, encoded by SLC7A6 or SLC7A5.
- alanine [cytosol] + Na+ [extracellular] + serine [extracellular] → alanine [extracellular] + Na+ [cytosol] + serine [cytosol]. HMR_5633, encoded by SLC7A6 or SLC1A5 or SLC1A4.
- alanine [extracellular] + isoleucine [cytosol] + Na+ [extracellular] → alanine [cytosol] + isoleucine [extracellular] + Na+ [cytosol]. HMR_5616, encoded by SLC7A6 or SLC7A5.
- alanine [cytosol] + methionine [extracellular] + Na+ [extracellular] → alanine [extracellular] + methionine [cytosol] + Na+ [cytosol]. HMR_5648, encoded by SLC7A6 or SLC7A5.
- alanine [extracellular] + lysine [cytosol] + Na+ [extracellular] → alanine [cytosol] + lysine [extracellular] + Na+ [cytosol]. HMR_5832, encoded by SLC7A6.
- alanine [cytosol] + Na+ [extracellular] + tryptophan [extracellular] → alanine [extracellular] + Na+ [cytosol] + tryptophan [cytosol]. HMR_5663, encoded by SLC7A6 or SLC7A5.
- alanine [extracellular] + arginine [cytosol] + Na+ [extracellular] → alanine [cytosol] + arginine [extracellular] + Na+ [cytosol]. HMR_5833, encoded by SLC7A6.
- alanine [cytosol] + Na+ [extracellular] + phenylalanine [extracellular] → alanine [extracellular] + Na+ [cytosol] + phenylalanine [cytosol]. HMR_5678, encoded by SLC7A6.
- alanine [extracellular] + Na+ [extracellular] + ornithine [cytosol] → alanine [cytosol] + Na+ [cytosol] + ornithine [extracellular]. HMR_5834, encoded by SLC7A6.
- alanine [cytosol] + Na+ [extracellular] + tyrosine [extracellular] → alanine [extracellular] + Na+ [cytosol] + tyrosine [cytosol]. HMR_5693, encoded by SLC7A6.
- alanine [extracellular] + histidine [cytosol] + Na+ [extracellular] → alanine [cytosol] + histidine [extracellular] + Na+ [cytosol]. HMR_5835, encoded by SLC7A6.
- alanine [cytosol] + cysteine [extracellular] + Na+ [extracellular] → alanine [extracellular] + cysteine [cytosol] + Na+ [cytosol]. HMR_5708, encoded by SLC7A6 or SLC1A5 or SLC1A4.
- alanine [extracellular] + citrulline [cytosol] + Na+ [extracellular] → alanine [cytosol] + citrulline [extracellular] + Na+ [cytosol]. HMR_5836, encoded by SLC7A6.
- alanine [cytosol] + leucine [extracellular] + Na+ [extracellular] → alanine [extracellular] + leucine [cytosol] + Na+ [cytosol]. HMR_5723, encoded by SLC7A6.
- alanine [extracellular] + H+ [extracellular] → alanine [cytosol] + H+ [cytosol]. HMR_6372, encoded by SLC36A1 or SLC36A4 or SLC36A3 or SLC36A2.
- alanine [cytosol] + Na+ [extracellular] + proline [extracellular] → alanine [extracellular] + Na+ [cytosol] + proline [cytosol]. HMR_5738, encoded by SLC7A6.
- alanine [extracellular] + H+ [cytosol] + Na+ [extracellular] → alanine [cytosol] + H+ [extracellular] + Na+ [cytosol]. HMR 9605, encoded by SLC38A5.
- alanine [cytosol] + asparagine [extracellular] + Na+ [extracellular] → alanine [extracellular] + asparagine [cytosol] + Na+ [cytosol]. HMR_5753, encoded by SLC7A6 or SLC1A5.
- alanine [extracellular] + arginine [cytosol] + H+ [extracellular] → alanine [cytosol] + arginine [extracellular] + H+ [cytosol]. Transport of Alanine by Y+Lat1 Or Y+Lat2 with Symporter of H, encoded by (SLC7A6 and SLC3A2) or (SLC7A7 and SLC3A2).
- alanine [cytosol] + Na+ [extracellular] + valine [extracellular] → alanine [extracellular] + Na+ [cytosol] + valine [cytosol]. HMR_5768, encoded by SLC7A6.
- alanine [extracellular] + Na+ [extracellular] + trans-4-hydroxy-L-proline [cytosol] → alanine [cytosol] + Na+ [cytosol] + trans-4-hydroxy-L-proline [extracellular]. Transport of Hydroxy-Proline, encoded by SLC1A4.
- alanine [cytosol] + Na+ [extracellular] + threonine [extracellular] → alanine [extracellular] + Na+ [cytosol] + threonine [cytosol]. HMR_5783, encoded by SLC7A6 or SLC1A5 or SLC1A4.
- alanine [extracellular] + chloride [extracellular] + Na+ [extracellular] → alanine [cytosol] + chloride [cytosol] + Na+ [cytosol]. Alanine Transport by B0At3, encoded by CLTRN and SLC6A18.
- alanine [cytosol] + homoserine [extracellular] + Na+ [extracellular] → alanine [extracellular] + homoserine [cytosol] + Na+ [cytosol]. HMR_5798, encoded by SLC7A6.
- alanine [extracellular] + glycine [cytosol] → alanine [cytosol] + glycine [extracellular]. (reversible), encoded by SLC7A5 or SLC7A10 or SLC3A2.
- alanine [cytosol] + isoleucine [extracellular] + Na+ [extracellular] → alanine [extracellular] + isoleucine [cytosol] + Na+ [cytosol]. HMR_5813, encoded by SLC7A6.
- alanine [extracellular] + glutamine [cytosol] → alanine [cytosol] + glutamine [extracellular]. (reversible), encoded by SLC7A5 or SLC7A10 or SLC3A2.
- alanine [cytosol] + lysine [extracellular] → alanine [extracellular] + lysine [cytosol]. HMR_5908, encoded by SLC7A9 and SLC7A6 and SLC3A1.
- alanine [extracellular] + serine [cytosol] → alanine [cytosol] + serine [extracellular]. (reversible), encoded by SLC7A5.
- alanine [cytosol] + arginine [extracellular] → alanine [extracellular] + arginine [cytosol]. HMR_5924, encoded by SLC7A9 and SLC7A6 and SLC3A1.
- alanine [extracellular] + methionine [cytosol] → alanine [cytosol] + methionine [extracellular]. (reversible), encoded by SLC7A5.
- alanine [cytosol] + ornithine [extracellular] → alanine [extracellular] + ornithine [cytosol]. HMR_5940, encoded by SLC7A9 and SLC7A6 and SLC3A1.
- alanine [extracellular] + tryptophan [cytosol] → alanine [cytosol] + tryptophan [extracellular]. (reversible), encoded by SLC7A5.
- alanine [cytosol] + histidine [extracellular] → alanine [extracellular] + histidine [cytosol]. HMR_5956, encoded by SLC7A9 and SLC7A6 and SLC3A1.
- alanine [extracellular] + phenylalanine [cytosol] → alanine [cytosol] + phenylalanine [extracellular]. (reversible), encoded by SLC7A5.
- alanine [cytosol] + citrulline [extracellular] → alanine [extracellular] + citrulline [cytosol]. HMR_5972, encoded by SLC7A9 and SLC7A6 and SLC3A1.
- alanine [extracellular] + tyrosine [cytosol] → alanine [cytosol] + tyrosine [extracellular]. (reversible), encoded by SLC7A5.
- alanine [cytosol] → alanine [mitochondria]. HMR_5113, encoded by SFXN1.